A KEGG organism pathway
Organism: Sulfurovum lithotrophicum (Prokaryotes > Bacteria > Campylobacterota > Sulfurovum)
Genes are placed on KEGG's reference pathway by orthology. The organism may not use every step.

## Interactions and regulation (reference wiring, genes placed by orthology)
  Capsular polysaccharide is linked to the complex of YH65_00905 [kpsM] + YH65_00910 [kpsT] + YH65_00915 [kpsE] (relation type not given).
  Lipopolysaccharide is linked to the complex of YH65_01000 [wzt]/YH65_02355 [wzt] + YH65_00990 [wzm]/YH65_02360 [wzm] (relation type not given).
  Thiamine is linked to the complex of YH65_08475 [thiQ] + tbpA (relation type not given).
  Fe3+ is linked to the complex of YH65_06835 [afuC] + YH65_06840 [afuB] + YH65_06845 [afuA] (relation type not given).
  Molybdate is linked to the complex of YH65_01685 [modC] + YH65_01670 [modA] (relation type not given).
  Lipoprotein is linked to the complex of YH65_09470 [lolD] + YH65_04310 [lolC_E_F] (relation type not given).
  Lipopolysaccharide is linked to the complex of YH65_07265 [lptB] + YH65_01875 [lptG] + YH65_02880 [lptF] (relation type not given).
  Phospholipid is linked to the complex of YH65_06935 [mlaF] + YH65_06940 [mlaE] + YH65_06930 [mlaD] (relation type not given).
  Zinc cation is linked to the complex of YH65_04765 [znuC] + YH65_04760 [znuB] + YH65_04770 [znuA] (relation type not given).

## Genes
  YH65_01670: hypothetical protein [K02020]
  YH65_01685: GTPase [K02017; EC 7.3.2.5]
  YH65_06845: iron ABC transporter substrate-binding protein [K02012]
  YH65_06840: hypothetical protein [K02011]
  YH65_06835: iron ABC transporter ATP-binding protein [K02010; EC 7.2.2.7]
  tbpA (YH65_08485): thiamine ABC transporter substrate-binding protein [K02064]
  YH65_08475: hypothetical protein [K02062; EC 7.6.2.15]
  YH65_06930: ABC transporter substrate-binding protein [K02067]
  YH65_06940: ABC transporter permease [K02066]
  YH65_06935: sulfate ABC transporter ATP-binding protein [K02065]
  YH65_04770: zinc ABC transporter substrate-binding protein [K09815]
  YH65_04760: membrane protein [K09816]
  YH65_04765: ABC transporter [K09817; EC 7.2.2.20]
  YH65_00915: hypothetical protein [K10107]
  YH65_00905: hypothetical protein [K09688]
  YH65_00910: ABC transporter ATP-binding protein [K09689; EC 7.6.2.12]
  YH65_00990: phosphate ABC transporter permease [K09690]
  YH65_02360: teichoic acid ABC transporter permease [K09690]
  YH65_01000: hypothetical protein [K09691; EC 7.5.2.14]
  YH65_02355: hypothetical protein [K09691; EC 7.5.2.14]
  YH65_04310: membrane protein [K09808]
  YH65_09470: ABC transporter ATP-binding protein [K09810; EC 7.6.2.-]
  YH65_02880: hypothetical protein [K07091]
  YH65_01875: hypothetical protein [K11720]
  YH65_07265: ABC transporter [K06861; EC 7.5.2.5]
  YH65_03350: cell division protein FtsX [K09811]
  YH65_03345: ABC transporter ATP-binding protein [K09812]
  YH65_02270: ABC transporter permease [K11085; EC 7.5.2.6]

Name of this pathway: ABC transporters - Sulfurovum lithotrophicum
KEGG pathway slh02010
Class: Environmental Information Processing > Membrane transport
